Antigen processing and presentation - Lutra lutra (Eurasian river otter)
KEGG pathway llv04612
Organism: Lutra lutra (Eurasian river otter) (Eukaryotes > Animals > Mammals > Carnivora)
The steps and any description are KEGG's general ones. This genome's genes are matched to them by orthology.
Class: Organismal Systems > Immune system

Interactions and regulation (reference wiring, genes placed by orthology):
IFNG activates PSME1 group (PSME1, PSME2, PSME3, 125085675 [PSME3]).
TNF activates PSME1 group.
TAPBP binds 125099812 [MHC1] group (125099812 [MHC1], 125101548 [MHC1], 125101549 [MHC1], 125101800 [MHC1], 125101803 [MHC1], 125101804 [MHC1], 125101807 [MHC1], 125101827 [MHC1], 125102525 [MHC1]) and TAP1/TAP2.
125099812 [MHC1] group changes state to 125099812 [MHC1] group.
125099812 [MHC1] group activates 125107891 [KLRD1] group (125107891 [KLRD1], 125106962 [KLRC1], 125106963 [KLRC1], 125106964 [KLRC1], 125107327 [KLRC1], 125107329 [KLRC1], 125107330 [KLRC1], 125107332 [KLRC1], 125107356 [KLRC1], 125088834 [KIR3DL]).
CD8A/CD8B binds 125099812 [MHC1] group.
LGMN activates CD74.
CD74 changes state to CD74.
CTSB group (CTSB, CTSS, 125083577 [CTSL], 125083642 [CTSL], 125083644 [CTSL], 125083645 [CTSL], 125083647 [CTSL]) activates CD74.
125101704 [MHC2] group (125101704 [MHC2], 125101705 [MHC2], 125101706 [MHC2], 125102650 [MHC2], 125102651 [MHC2], 125103079 [MHC2], 125103096 [MHC2], 125103134 [MHC2], 125103156 [MHC2], 125103158 [MHC2], 125103275 [MHC2]) activates CD74.
CD4 binds 125101704 [MHC2] group.
CIITA activates RFX5/RFXANK/RFXAP, CREB1 and NFYA/NFYB/NFYC.
125101704 [MHC2] group changes state to 125101704 [MHC2] group.

Genes:
HSPA8 (125078422): heat shock cognate 71 kDa protein [K03283]
125078931: heat shock cognate 71 kDa protein-like [K03283]
RFXANK (125081848): regulatory factor X-associated ankyrin-containing protein [K08062]
IFI30 (125082273): interferon, gamma-inducible protein 30 [K08059]
HSPA5 (125083228): endoplasmic reticulum chaperone BiP [K09490; EC 5.6.1.10]
125083577: LOW QUALITY PROTEIN: procathepsin L-like [K01365; EC 3.4.22.15]
125083642: procathepsin L-like isoform X1 [K01365; EC 3.4.22.15]
125083644: procathepsin L-like [K01365; EC 3.4.22.15]
125083645: procathepsin L-like isoform X1 [K01365; EC 3.4.22.15]
125083647: procathepsin L-like [K01365; EC 3.4.22.15]
CALR (125083988): calreticulin [K08057]
125085675: proteasome activator complex subunit 3-like [K06698]
PSME3 (125087066): proteasome activator complex subunit 3 isoform X1 [K06698]
125088834: LOW QUALITY PROTEIN: putative killer cell immunoglobulin-like receptor like protein KIR3DP1 [K07980]
CIITA (125090578): MHC class II transactivator-like isoform X1 [K08060; EC 2.7.11.1]
125092011: heat shock protein HSP 90-alpha-like [K04079]
CTSB (125092926): cathepsin B isoform X1 [K01363; EC 3.4.22.1]
125092981: heat shock cognate 71 kDa protein-like [K03283]
125093086: heat shock cognate 71 kDa protein-like [K03283]
125094337: heat shock cognate 71 kDa protein-like [K03283]
CREB1 (125095039): cyclic AMP-responsive element-binding protein 1 isoform X1 [K05870]
RFXAP (125095617): regulatory factor X-associated protein [K08063]
CTSS (125096876): cathepsin S [K01368; EC 3.4.22.27]
NFYC (125097527): nuclear transcription factor Y subunit gamma isoform X1 [K08066]
RFX5 (125097956): DNA-binding protein RFX5-like isoform X1 [K08061]
125098939: heat shock protein HSP 90-alpha-like [K04079]
HSPA4 (125099774): heat shock 70 kDa protein 4 [K09489]
125099812: H-2 class I histocompatibility antigen, Q10 alpha chain-like [K06751]
CANX (125099845): calnexin [K08054]
CD74 (125099897): HLA class II histocompatibility antigen gamma chain-like isoform X1 [K06505]
125100538: heat shock cognate 71 kDa protein [K03283]
125100679: heat shock cognate 71 kDa protein-like [K03283]
125101548: uncharacterized protein LOC125101548 [K06751]
125101549: class I histocompatibility antigen, Gogo-OKO alpha chain-like [K06751]
125101704: HLA class II histocompatibility antigen, DQ alpha 2 chain-like isoform X1 [K06752]
125101705: HLA class II histocompatibility antigen, DQ beta 1 chain-like isoform X1 [K06752]
125101706: SLA class II histocompatibility antigen, DQ haplotype D alpha chain-like isoform X1 [K06752]
HSP90AB1 (125101710): heat shock protein HSP 90-beta [K04079]
125101800: HLA class I histocompatibility antigen, alpha chain G-like isoform X1 [K06751]
125101803: DLA class I histocompatibility antigen, A9/A9 alpha chain-like isoform X1 [K06751]
125101804: DLA class I histocompatibility antigen, A9/A9 alpha chain-like [K06751]
125101807: LOW QUALITY PROTEIN: DLA class I histocompatibility antigen, A9/A9 alpha chain-like [K06751]
125101827: DLA class I histocompatibility antigen, A9/A9 alpha chain-like [K06751]
NFYA (125101880): nuclear transcription factor Y subunit alpha isoform X1 [K08064]
125102166: heat shock 70 kDa protein 1 [K03283]
125102167: heat shock 70 kDa protein 1-like [K03283]
125102525: LOW QUALITY PROTEIN: DLA class I histocompatibility antigen, A9/A9 alpha chain-like [K06751]
125102650: HLA class II histocompatibility antigen, DM beta chain-like isoform X1 [K06752]
125102651: HLA class II histocompatibility antigen, DM alpha chain-like [K06752]
TAPBP (125102663): TAP binding protein (tapasin) [K08058]
125102986: heat shock cognate 71 kDa protein-like [K03283]
125103079: LOW QUALITY PROTEIN: HLA class II histocompatibility antigen, DP beta 1 chain-like [K06752]
125103096: HLA class II histocompatibility antigen, DO alpha chain-like [K06752]
125103134: RLA class II histocompatibility antigen, DP alpha-1 chain-like [K06752]
TNF (125103142): tumor necrosis factor isoform X1 [K03156]
125103156: DLA class II histocompatibility antigen, DR-1 beta chain [K06752]
125103158: HLA class II histocompatibility antigen, DR alpha chain [K06752]
TAP1 (125103272): antigen peptide transporter 1-like [K05653; EC 7.4.2.14]
TAP2 (125103273): antigen peptide transporter 2-like isoform X1 [K05654; EC 7.4.2.14]
125103275: HLA class II histocompatibility antigen, DO beta chain-like [K06752]
PDIA3 (125103878): protein disulfide-isomerase A3 [K08056; EC 5.3.4.1]
PSME1 (125104325): proteasome activator subunit 1 (PA28 alpha) [K06696]
PSME2 (125104328): proteasome activator subunit 2 (PA28 beta) [K06697]
LGMN (125104728): legumain [K01369; EC 3.4.22.34]
HSP90AA1 (125104755): heat shock protein HSP 90-alpha [K04079]
B2M (125104891): beta-2-microglobulin-like [K08055]
HSPA2 (125105262): heat shock-related 70 kDa protein 2 [K26598]
NFYB (125106135): LOW QUALITY PROTEIN: nuclear transcription factor Y subunit beta-like [K08065]
125106962: NKG2-C type II integral membrane protein-like [K06541]
125106963: NKG2-C type II integral membrane protein-like [K06541]
125106964: NKG2-A/NKG2-B type II integral membrane protein-like [K06541]
IFNG (125107054): interferon gamma [K04687]
125107327: NKG2-A/NKG2-B type II integral membrane protein-like [K06541]
125107329: NKG2-F type II integral membrane protein-like [K06541]
125107330: NKG2-A/NKG2-B type II integral membrane protein-like [K06541]
125107332: NKG2-C type II integral membrane protein-like [K06541]
125107356: NKG2-A/NKG2-B type II integral membrane protein-like [K06541]
CD4 (125107477): T-cell surface glycoprotein CD4-like isoform X1 [K06454]
125107574: heat shock cognate 71 kDa protein-like [K03283]
TAPBPL (125107760): tapasin-related protein [K28445]
125107891: natural killer cells antigen CD94-like isoform X1 [K06516]
125108856: heat shock cognate 71 kDa protein-like [K03283]
CD8A (125109587): T-cell surface glycoprotein CD8 alpha chain-like [K06458]
CD8B (125109963): T-cell surface glycoprotein CD8 beta chain-like [K06459]

Related pathways:
Proteasome; Natural killer cell mediated cytotoxicity; T cell receptor signaling pathway
